Pinene, camphor and geraniol degradation - Pseudescherichia vulneris
KEGG pathway pvj00907
Organism: Pseudescherichia vulneris (Prokaryotes > Bacteria > Enterobacteria > Pseudescherichia)
The steps and any description are KEGG's general ones. This genome's genes are matched to them by orthology.
Only part of this genome's gene assignments is listed here.
Class: Metabolism > Metabolism of terpenoids and polyketides

[Reactions]
- Geraniol => Geranial. Geraniol + NADP+ <=> Geranial + NADPH + H+ (R03581, EC 1.1.1.183). Catalysed by alcohol/geraniol dehydrogenase (NADP+): LMA04_15000.
- 7-Methyl-3-oxo-6-octenoyl-CoA => 5-Methylhex-4-enoyl-CoA. 7-Methyl-3-oxo-6-octenoyl-CoA + CoA <=> 5-Methylhex-4-enoyl-CoA + Acetyl-CoA (R08091, EC 2.3.1.16). Catalysed by acetyl-CoA acyltransferase: fadA (LMA04_13455), fadI (LMA04_18760).
- (2E)-5-Methylhexa-2,4-dienoyl-CoA => 3-Hydroxy-5-methylhex-4-enoyl-CoA. (2E)-5-Methylhexa-2,4-dienoyl-CoA + H2O <=> 3-Hydroxy-5-methylhex-4-enoyl-CoA (R08093, EC 4.2.1.17). Catalysed by 3-hydroxyacyl-CoA dehydrogenase / enoyl-CoA hydratase / 3-hydroxybutyryl-CoA epimerase: fadJ (LMA04_18765); 3-hydroxyacyl-CoA dehydrogenase / enoyl-CoA hydratase / 3-hydroxybutyryl-CoA epimerase / enoyl-CoA isomerase: fadB (LMA04_13460).
- 3-Hydroxy-5-methylhex-4-enoyl-CoA => 5-Methyl-3-oxo-4-hexenoyl-CoA. 3-Hydroxy-5-methylhex-4-enoyl-CoA + NAD+ <=> 5-Methyl-3-oxo-4-hexenoyl-CoA + NADH + H+ (R08094, EC 1.1.1.35). Catalysed by 3-hydroxyacyl-CoA dehydrogenase / enoyl-CoA hydratase / 3-hydroxybutyryl-CoA epimerase: fadJ; 3-hydroxyacyl-CoA dehydrogenase / enoyl-CoA hydratase / 3-hydroxybutyryl-CoA epimerase / enoyl-CoA isomerase: fadB.
- 5-Methyl-3-oxo-4-hexenoyl-CoA => 3-Methylcrotonyl-CoA. 5-Methyl-3-oxo-4-hexenoyl-CoA + CoA <=> 3-Methylcrotonyl-CoA + Acetyl-CoA (R08095, EC 2.3.1.16). Catalysed by acetyl-CoA acyltransferase: fadA, fadI.
- cis-2-Methyl-5-isopropylhexa-2,5-dienoyl-CoA => 3-Hydroxy-2,6-dimethyl-5-methylene-heptanoyl-CoA. cis-2-Methyl-5-isopropylhexa-2,5-dienoyl-CoA + H2O <=> 3-Hydroxy-2,6-dimethyl-5-methylene-heptanoyl-CoA (R06411, EC 4.2.1.17). Catalysed by 3-hydroxyacyl-CoA dehydrogenase / enoyl-CoA hydratase / 3-hydroxybutyryl-CoA epimerase: fadJ; 3-hydroxyacyl-CoA dehydrogenase / enoyl-CoA hydratase / 3-hydroxybutyryl-CoA epimerase / enoyl-CoA isomerase: fadB.
- trans-2-Methyl-5-isopropylhexa-2,5-dienoyl-CoA => 3-Hydroxy-2,6-dimethyl-5-methylene-heptanoyl-CoA. trans-2-Methyl-5-isopropylhexa-2,5-dienoyl-CoA + H2O <=> 3-Hydroxy-2,6-dimethyl-5-methylene-heptanoyl-CoA (R06412, EC 4.2.1.17). Catalysed by 3-hydroxyacyl-CoA dehydrogenase / enoyl-CoA hydratase / 3-hydroxybutyryl-CoA epimerase: fadJ; 3-hydroxyacyl-CoA dehydrogenase / enoyl-CoA hydratase / 3-hydroxybutyryl-CoA epimerase / enoyl-CoA isomerase: fadB.
- Nerol => cis-Citral. Nerol + NADP+ <=> cis-Citral + NADPH + H+ (R08083, EC 1.1.1.183). Catalysed by alcohol/geraniol dehydrogenase (NADP+): LMA04_15000.
